RNA biosynthesis > organelle machinery > RNA polymerase activities > plastid-encoded RNA polymerase (PEP) complex > regulatory co-factor components > FSD2-interacting component PRDA1
Musa acuminata, MapMan bin assignment (PLAZA 5.0)

Identifier: 15.6.1.2.3.10
Parent bin: RNA biosynthesis > organelle machinery > RNA polymerase activities > plastid-encoded RNA polymerase (PEP) complex > regulatory co-factor components

Genes assigned to this bin (1):
- Ma08_g28950
